Organism: Pseudarthrobacter enclensis. Proteins placed by automatic annotation (unreviewed entries).

Sub-pathway: N(2)-acetyl-L-ornithine from L-glutamate
Step 1 of 4: amino-acid N-acetyltransferase (EC 2.3.1.1); glutamate N-acetyltransferase (EC 2.3.1.35). Genes: argJ (AS031_16295, A0A0V8IDI2)
  L-glutamate + acetyl-CoA = N-acetyl-L-glutamate + CoA + H(+) [RHEA:24292]
  N(2)-acetyl-L-ornithine + L-glutamate = N-acetyl-L-glutamate + L-ornithine [RHEA:15349]
Step 2 of 4: acetylglutamate kinase (EC 2.7.2.8). Genes: argB (AS031_16300, A0A0V8IDP9)
  N-acetyl-L-glutamate + ATP = N-acetyl-L-glutamyl 5-phosphate + ADP [RHEA:14629]
Step 3 of 4: N-acetyl-gamma-glutamyl-phosphate reductase (EC 1.2.1.38). Genes: argC (AS031_16290, A0A0V8IDG3)
  N-acetyl-L-glutamate 5-semialdehyde + phosphate + NADP(+) = N-acetyl-L-glutamyl 5-phosphate + NADPH + H(+) [RHEA:21588]
Step 4 of 4: acetylornithine transaminase (EC 2.6.1.11). Genes: argD (AS031_16305, A0A0V8IDI1)
  N(2)-acetyl-L-ornithine + 2-oxoglutarate = N-acetyl-L-glutamate 5-semialdehyde + L-glutamate [RHEA:18049]

Sub-pathway: carbamoyl phosphate from bicarbonate
Step 1 of 1: carbamoyl-phosphate synthase (glutamine-hydrolyzing) (EC 6.3.5.5). Genes: carA (AS031_07045, A0A0V8IST4)
  hydrogencarbonate + L-glutamine + 2 ATP + H2O = carbamoyl phosphate + L-glutamate + 2 ADP + phosphate + 2 H(+) [RHEA:18633]
  L-glutamine + H2O = L-glutamate + NH4(+) [RHEA:15889]
Step 1 of 1: carbamoyl-phosphate synthase (glutamine-hydrolyzing) (EC 6.3.5.5); carbamoyl-phosphate synthase (ammonia) (EC 6.3.4.16). Genes: carB (AS031_07040, A0A0V8ISU2)
  hydrogencarbonate + L-glutamine + 2 ATP + H2O = carbamoyl phosphate + L-glutamate + 2 ADP + phosphate + 2 H(+) [RHEA:18633]
  hydrogencarbonate + NH4(+) + 2 ATP = carbamoyl phosphate + 2 ADP + phosphate + 2 H(+) [RHEA:18029]

Sub-pathway: L-arginine from L-ornithine and carbamoyl phosphate
Step 2 of 3: argininosuccinate synthase (EC 6.3.4.5). Genes: argG (AS031_16320, A0A0V8IE73)
  L-citrulline + L-aspartate + ATP = 2-(N(omega)-L-arginino)succinate + AMP + diphosphate + H(+) [RHEA:10932]
Step 3 of 3: argininosuccinate lyase (EC 4.3.2.1). Genes: argH (AS031_16325, A0A0V8IE82)
  2-(N(omega)-L-arginino)succinate = fumarate + L-arginine [RHEA:24020]

Not placed at a step:
Other members. Genes: argR (AS031_16315, A0A0V8IDI3)

Pathway: L-arginine biosynthesis (amino-acid biosynthesis) in Pseudarthrobacter enclensis.
